RNA biosynthesis > RNA polymerase I-dependent transcription > basal transcription factor (TFIa/RRN3)
Saccharum spontaneum, MapMan bin assignment (PLAZA 5.0)

Identifier: 15.2.1
Parent bin: RNA biosynthesis > RNA polymerase I-dependent transcription

Genes assigned to this bin (2):
- Sspon.08G0025170-2D
- Sspon.08G0025170-1C
